Organism: Algoriphagus boritolerans DSM 17298 = JCM 18970. Proteins placed by automatic annotation (unreviewed entries).

Sub-pathway: (S)-tetrahydrodipicolinate from L-aspartate
Step 1 of 4: aspartate kinase (EC 2.7.2.4). Genes: SAMN03080598_03370 (A0A1H5Z8F0), SAMN03080598_03401 (A0A1H5ZBW1)
  L-aspartate + ATP = 4-phospho-L-aspartate + ADP [RHEA:23776]
Step 1 of 4: aspartate kinase (EC 2.7.2.4); homoserine dehydrogenase (EC 1.1.1.3). Genes: SAMN03080598_03356 (A0A1H5Z6S6)
  L-aspartate + ATP = 4-phospho-L-aspartate + ADP [RHEA:23776]
  L-homoserine + NADP(+) = L-aspartate 4-semialdehyde + NADPH + H(+) [RHEA:15761]
  L-homoserine + NAD(+) = L-aspartate 4-semialdehyde + NADH + H(+) [RHEA:15757]
Step 2 of 4: aspartate-semialdehyde dehydrogenase (EC 1.2.1.11). Genes: asd (SAMN03080598_01091, A0A1H5U9G3)
  L-aspartate 4-semialdehyde + phosphate + NADP(+) = 4-phospho-L-aspartate + NADPH + H(+) [RHEA:24284]
Step 3 of 4: 4-hydroxy-tetrahydrodipicolinate synthase (EC 4.3.3.7). Genes: dapA (SAMN03080598_01998, A0A1H5WAJ5)
  L-aspartate 4-semialdehyde + pyruvate = (2S,4S)-4-hydroxy-2,3,4,5-tetrahydrodipicolinate + H2O + H(+) [RHEA:34171]

Sub-pathway: DL-2,6-diaminopimelate from LL-2,6-diaminopimelate
Step 1 of 1: diaminopimelate epimerase (EC 5.1.1.7). Genes: dapF (SAMN03080598_03153, A0A1H5YRU1)
  (2S,6S)-2,6-diaminopimelate = meso-2,6-diaminopimelate [RHEA:15393]

Sub-pathway: L-lysine from DL-2,6-diaminopimelate
Step 1 of 1: diaminopimelate decarboxylase (EC 4.1.1.20). Genes: lysA (SAMN03080598_01612, A0A1H5V9W7)
  meso-2,6-diaminopimelate + H(+) = L-lysine + CO2 [RHEA:15101]

Pathway: L-lysine biosynthesis via DAP pathway (amino-acid biosynthesis) in Algoriphagus boritolerans DSM 17298 = JCM 18970.
